# Hedgehog signaling pathway - fly - Plectropomus leopardus (leopard coralgrouper)
KEGG pathway plep04341
Organism: Plectropomus leopardus (leopard coralgrouper) (Eukaryotes > Animals > Fishes > other Teleostei)
Projected from a reference pathway through KEGG orthologs, so not all of it need apply to this organism.
Class: Environmental Information Processing > Signal transduction

Hedgehog (Hh) signaling plays essential roles in embryonic development and adult tissue homeostasis. It is first elucidated by genetic studies in Drosophila and the core of the Hh signaling pathway is conserved in evolution. The Hh signaling components include an important complex composed of Cos2, Fu, SuFu and Ci. In the absence of Hh, Ptc inhibits Smo and the complex promotes the formation of the Ci's repressor form CiR. In the presentation of Hh, binding Hh to Ptc relieves Smo repression, which results in Ci's activation and then the increased transcription of Hh target genes in the nucleus.

[Interactions and regulation (reference wiring, genes placed by orthology)]
* ptch1 inhibits smo.
* smurf1/121941845 [SMURF]/121956324 [SMURF] activates ptch1.
* stk36 inhibits sufu.
* grk4 group (grk4, grk5l, grk6, grk5) activates smo by phosphorylation.
* prkacab group (prkacab, prkacbb, prkacaa, prkacba) activates smo by phosphorylation.
* csnk1a1 group (csnk1a1, csnk1g1, csnk1g2b, csnk1e, 121951121 [CSNK1G], 121956210 [CSNK1E]) activates smo by phosphorylation.

[Genes]
* gsk3ba (121948765): glycogen synthase kinase-3 beta isoform X1 [K03083; EC 2.7.11.26]
* skp1 (121952874): S-phase kinase-associated protein 1 [K03094]
* 121960512: cullin-1 [K03347]
* fbxw11a (121947873): F-box and WD repeat domain-containing 11-A [K03362]
* rbx1 (121956973): E3 ubiquitin-protein ligase RBX1 [K03868; EC 2.3.2.32]
* 121966503: RING-box protein 1-like [K03868; EC 2.3.2.32]
* cul3b (121943313): cullin-3b [K03869]
* cul3a (121951376): cullin-3-like [K03869]
* prkacab (121941832): cAMP-dependent protein kinase catalytic subunit alpha [K04345; EC 2.7.11.11]
* prkacbb (121951289): cAMP-dependent protein kinase catalytic subunit beta [K04345; EC 2.7.11.11]
* prkacaa (121956428): protein kinase, cAMP-dependent, catalytic, alpha, genome duplicate a isoform X1 [K04345; EC 2.7.11.11]
* prkacba (121966133): protein kinase, cAMP-dependent, catalytic, beta a isoform X1 [K04345; EC 2.7.11.11]
* bmp4 (121954057): bone morphogenetic protein 4 [K04662]
* 121941845: E3 ubiquitin-protein ligase SMURF2 [K04678; EC 2.3.2.26]
* smurf1 (121956093): E3 ubiquitin-protein ligase SMURF1 isoform X1 [K04678; EC 2.3.2.26]
* 121956324: LOW QUALITY PROTEIN: E3 ubiquitin-protein ligase SMURF2-like [K04678; EC 2.3.2.26]
* ptch1 (121944402): patched 1 [K06225]
* smo (121961615): smoothened [K06226]
* stk36 (121952504): serine/threonine-protein kinase 36 [K06228; EC 2.7.11.1]
* sufu (121954958): suppressor of fused [K06229]
* grk4 (121941873): G protein-coupled receptor kinase 4 [K08291; EC 2.7.11.16]
* grk5l (121944300): G protein-coupled receptor kinase 5 [K08291; EC 2.7.11.16]
* grk6 (121952115): G protein-coupled receptor kinase 6 [K08291; EC 2.7.11.16]
* grk5 (121960128): G protein-coupled receptor kinase 5-like [K08291; EC 2.7.11.16]
* csnk1a1 (121947992): casein kinase I isoform X1 [K08957; EC 2.7.11.1]
* csnk1g1 (121946572): casein kinase I isoform X1 [K08958; EC 2.7.11.1]
* 121951121: casein kinase I-like isoform X1 [K08958; EC 2.7.11.1]
* csnk1g2b (121964839): casein kinase I isoform X1 [K08958; EC 2.7.11.1]
* 121956210: casein kinase I [K08960; EC 2.7.11.1]
* csnk1e (121958607): casein kinase I [K08960; EC 2.7.11.1]
* 121937737: homeobox protein engrailed-2b-like [K09319]
* en2a (121960877): LOW QUALITY PROTEIN: homeobox protein engrailed-2a [K09319]
* 121963659: homeobox protein engrailed-1-like [K09319]
* spopla (121949327): speckle-type POZ protein-like A [K10523]
* spop (121957147): speckle-type POZ protein [K10523]
* 121959281: speckle-type POZ protein [K10523]
* hhat (121954232): protein-cysteine N-palmitoyltransferase HHAT [K24678; EC 2.3.1.-]
* disp1 (121955409): protein dispatched 1 [K24680]
